Oxidative Phosphorylation in Kytococcus aerolatus DSM 22179
Subsystem of EMBL GEMs Kytococcus aerolatus DSM 22179, a genome-scale metabolic model of Kytococcus aerolatus DSM 22179. It holds 11 reactions and 18 genes.
The model file names no subsystems; reactions are grouped by the subsystem or pathway that their identifiers have in BiGG, VMH, KEGG or MetaCyc, so a group may be only a fragment of its pathway.

1. Calcium transport via ABC system, EC 3.6.3.8
   ATP [cytosol] + H2O [cytosol] + Calcium [extracellular space] => ADP [cytosol] + Calcium [cytosol] + H+ [cytosol] + Phosphate [cytosol]
   Genes: WP_088817627.1

2. L-Lactate dehydrogenase (ubiquinone), EC 1.1.2.3
   L-Lactate + Ubiquinone-8 => Pyruvate + Ubiquinol-8  (cytosol)
   Genes: WP_088818344.1 or (WP_088818999.1 and WP_088819000.1 and WP_088819001.1)

3. L-Lactate dehydrogenase (menaquinone), EC 1.1.2.3
   L-Lactate + Menaquinone 8 => Menaquinol 8 + Pyruvate  (cytosol)
   Genes: WP_088818344.1 or (WP_088818999.1 and WP_088819000.1 and WP_088819001.1)

4. NADH dehydrogenase (ubiquinone-8 )
   H+ + NADH + Ubiquinone-8 => NAD+ + Ubiquinol-8  (cytosol)
   Genes: WP_088817561.1

5. NADPH Quinone Reductase (Ubiquinone-8)
   H+ + NADPH + Ubiquinone-8 => NADP+ + Ubiquinol-8  (cytosol)
   Genes: WP_088818088.1

6. Nitrate reductase (Ubiquinol-8)
   2 H+ [cytosol] + Nitrate [cytosol] + Ubiquinol-8 [cytosol] => H2O [cytosol] + Nitrite [cytosol] + Ubiquinone-8 [cytosol] + 2 H+ [extracellular space]

7. Nitrite Reductase (NADH), EC 1.7.1.4
   5 H+ + 3 NADH + Nitrite => 2 H2O + 3 NAD+ + Ammonium  (cytosol)

8. QRr
   H+ + NADPH + Ubiquinone => NADP+ + Ubiquinol  (cytosol)
   Genes: WP_088818997.1

9. Thioredoxin reductase (NADPH), EC 1.8.1.9
   H+ + NADPH + Oxidized thioredoxin => NADP+ + Reduced thioredoxin  (cytosol)
   Genes: WP_088818047.1 or WP_088818371.1 or WP_088819094.1

10. CYO1a
   2 H+ [cytosol] + 2 Ferricytochrome c [cytosol] + Ubiquinol [cytosol] => 2 H+ [extracellular space] + 2 Ferrocytochrome c C42H53FeN8O6S2 [cytosol] + Ubiquinone [cytosol]
   Genes: WP_088817360.1 and WP_088817361.1 and WP_088817362.1

11. CYO1b
   0.5 O2 + 2 Ferrocytochrome c C42H53FeN8O6S2 => H2O + 2 Ferricytochrome c  (cytosol)
   Genes: WP_088817146.1 and WP_088817359.1 and WP_088817365.1 and WP_088817366.1

Genes: WP_088817627.1, WP_088817360.1, WP_088817361.1, WP_088817362.1, WP_088817146.1, WP_088817359.1, WP_088817365.1, WP_088817366.1, WP_088818344.1, WP_088818999.1, WP_088819000.1, WP_088819001.1, WP_088817561.1, WP_088818088.1, WP_088818997.1, WP_088818047.1, WP_088818371.1, WP_088819094.1